# Lysine degradation - Chloroflexus aurantiacus
KEGG pathway cau00310
Organism: Chloroflexus aurantiacus (Prokaryotes > Bacteria > Chloroflexota > Chloroflexus)
Genes are placed on KEGG's reference pathway by orthology. The organism may not use every step.
Class: Metabolism > Amino acid metabolism

## Reactions
5-Aminopentanoate <=> 5-Oxopentanoate. 5-Aminopentanoate + 2-Oxoglutarate <=> 5-Oxopentanoate + L-Glutamate (R02274, EC 2.6.1.48). Catalysed by 4-aminobutyrate aminotransferase / (S)-3-amino-2-methylpropionate transaminase / 5-aminovalerate transaminase: Caur_3362.
5-Oxopentanoate <=> Glutarate. 5-Oxopentanoate + NAD+ + H2O <=> Glutarate + NADH + H+ (R02401, EC 1.2.1.20). Catalysed by succinate-semialdehyde dehydrogenase / glutarate-semialdehyde dehydrogenase: Caur_1375.
Glutaryl-CoA => Crotonoyl-CoA. Glutaryl-CoA + Electron-transferring flavoprotein <=> Crotonoyl-CoA + Reduced electron-transferring flavoprotein + CO2 (R02488, EC 1.3.8.6). Catalysed by glutaryl-CoA dehydrogenase: Caur_3557, Caur_3845.
Crotonoyl-CoA => (S)-3-Hydroxybutanoyl-CoA. (S)-3-Hydroxybutanoyl-CoA <=> Crotonoyl-CoA + H2O (R03026, EC 4.2.1.17). Catalysed by enoyl-CoA hydratase: Caur_0101.
Acetoacetyl-CoA => Acetyl-CoA. 2 Acetyl-CoA <=> CoA + Acetoacetyl-CoA (R00238, EC 2.3.1.9). Catalysed by acetyl-CoA C-acetyltransferase: Caur_0234, Caur_1461, Caur_1540.
[Dihydrolipoyllysine-residue succinyltransferase] S-glutaryldihydrolipoyllysine => Glutaryl-CoA. Glutaryl-CoA + Enzyme N6-(dihydrolipoyl)lysine <=> CoA + [Dihydrolipoyllysine-residue succinyltransferase] S-glutaryldihydrolipoyllysine (R02571, EC 2.3.1.61). Catalysed by 2-oxoglutarate dehydrogenase E2 component (dihydrolipoamide succinyltransferase): Caur_3726.
Enzyme N6-(dihydrolipoyl)lysine => Enzyme N6-(lipoyl)lysine. Enzyme N6-(dihydrolipoyl)lysine + NAD+ <=> Enzyme N6-(lipoyl)lysine + NADH + H+ (R07618, EC 1.8.1.4). Catalysed by dihydrolipoyl dehydrogenase: Caur_2840.
